pyruvate fermentation to (S)-lactate

Organism: Oryza barthii
Source: ObarthiiCyc enzyme list, placed on PMN pathways by enzyme name (computationally predicted pathway/genome database)

Identifier: PWY-5481
Synonyms: pyruvic acid fermentation to L-lactic acid
Pathway class: Pyruvate Fermentation to Lactate
Evidence in the reference record: computational

Summary (from the reference record of this pathway):
Pyruvate, the final product of glycolysis, is often converted to lactate in the absence of oxygen. The reaction helps the organism alleviate excess of reducing power in the form of NADH. The enzyme catalyzing this reaction, lactate dehydrogenase, is found in most organisms, including both prokaryotes and eukaryotes. Although there is evidence for protein with similarity to lactate dehydrogenase in Arabidopsis, the biochemical activity and biological importance of this enzyme has not been characterized in this species. But, there is evidence that lactose dehydrogenase transcripts are up-regulated in other plant species, such as tomato, under anoxic conditions. An accompanying rise in lactate dehydrogenase activity occurs under these conditions [PMID 9426593]. pyruvate, the final product of glycolysis, is often converted to lactate in the absence of oxygen. The reaction helps the organism alleviate excess of reducing power in the form of NADH. The enzyme catalyzing this reaction, lactate dehydrogenase, is found in most organisms, including both prokaryotes and eukaryotes.

Reaction steps:
1. pyruvate + NADH + H+ <=> (S)-lactate + NAD+ (EC 1.1.1.27; L-LACTATE-DEHYDROGENASE-RXN)
   enzyme: L-lactate dehydrogenase, encoded by OBART06G00280, OBART02G00450
   enzyme: lactate dehydrogenase, encoded by OBART07G04000

Genes (3): OBART06G00280, OBART07G04000, OBART02G00450
